Aminoacyl-tRNA biosynthesis - Lupinus angustifolius (narrow-leaved blue lupine)
KEGG pathway lang00970
Organism: Lupinus angustifolius (narrow-leaved blue lupine) (Eukaryotes > Plants > Eudicots > Pea family)
Genes are placed on KEGG's reference pathway by orthology. The organism may not use every step.
Class: Genetic Information Processing > Translation

Reactions
- L-Tyrosine => L-Tyrosyl-tRNA(Tyr). ATP + L-Tyrosine + tRNA(Tyr) <=> AMP + Diphosphate + L-Tyrosyl-tRNA(Tyr) (R02918, EC 6.1.1.1). Catalysed by tyrosyl-tRNA synthetase: 109333987, 109354513, 109345203, 109346564.
- L-Alanine => L-Alanyl-tRNA. ATP + L-Alanine + tRNA(Ala) <=> AMP + Diphosphate + L-Alanyl-tRNA (R03038, EC 6.1.1.7). Catalysed by alanyl-tRNA synthetase: 109328028, 109353186, 109325445.
- L-Arginine => L-Arginyl-tRNA(Arg). ATP + L-Arginine + tRNA(Arg) <=> AMP + Diphosphate + L-Arginyl-tRNA(Arg) (R03646, EC 6.1.1.19). Catalysed by arginyl-tRNA synthetase: 109356536, 109344296, 109358437.
- L-Asparagine => L-Asparaginyl-tRNA(Asn). ATP + L-Asparagine + tRNA(Asn) <=> AMP + Diphosphate + L-Asparaginyl-tRNA(Asn) (R03648, EC 6.1.1.22). Catalysed by asparaginyl-tRNA synthetase: 109350431, 109331849, 109342707, 109363530.
- L-Asparaginyl-tRNA(Asn) => L-Aspartyl-tRNA(Asn). L-Asparaginyl-tRNA(Asn) + L-Glutamate + Orthophosphate + ADP <=> L-Aspartyl-tRNA(Asn) + L-Glutamine + ATP + H2O (R04212, EC 6.3.5.6). Catalysed by aspartyl-tRNA(Asn)/glutamyl-tRNA(Gln) amidotransferase subunit A: 109345900; aspartyl-tRNA(Asn)/glutamyl-tRNA(Gln) amidotransferase subunit B: 109331968, 109349729; aspartyl-tRNA(Asn)/glutamyl-tRNA(Gln) amidotransferase subunit C: 109346706.
- L-Cysteine => L-Cysteinyl-tRNA(Cys). ATP + L-Cysteine + tRNA(Cys) <=> AMP + Diphosphate + L-Cysteinyl-tRNA(Cys) (R03650, EC 6.1.1.16). Catalysed by cysteinyl-tRNA synthetase: 109336444, 109354763, 109343758.
- L-Glutamine => Glutaminyl-tRNA. ATP + L-Glutamine + tRNA(Gln) <=> AMP + Diphosphate + Glutaminyl-tRNA (R03652, EC 6.1.1.18). Catalysed by glutaminyl-tRNA synthetase: 109336041, 109346349.
- Glutaminyl-tRNA => L-Glutamyl-tRNA(Gln). Glutaminyl-tRNA + L-Glutamate + Orthophosphate + ADP <=> L-Glutamyl-tRNA(Gln) + L-Glutamine + ATP + H2O (R03905, EC 6.3.5.7). Catalysed by aspartyl-tRNA(Asn)/glutamyl-tRNA(Gln) amidotransferase subunit A: 109345900; aspartyl-tRNA(Asn)/glutamyl-tRNA(Gln) amidotransferase subunit B: 109331968, 109349729; aspartyl-tRNA(Asn)/glutamyl-tRNA(Gln) amidotransferase subunit C: 109346706.
- Glycine => Glycyl-tRNA(Gly). ATP + Glycine + tRNA(Gly) <=> AMP + Diphosphate + Glycyl-tRNA(Gly) (R03654, EC 6.1.1.14). Catalysed by glycyl-tRNA synthetase: 109356521, 109329454; glycyl-tRNA synthetase: 109362670.
- L-Histidine => L-Histidyl-tRNA(His). ATP + L-Histidine + tRNA(His) <=> AMP + Diphosphate + L-Histidyl-tRNA(His) (R03655, EC 6.1.1.21). Catalysed by histidyl-tRNA synthetase: 109332971, 109357283.
- L-Isoleucine => L-Isoleucyl-tRNA(Ile). ATP + L-Isoleucine + tRNA(Ile) <=> AMP + Diphosphate + L-Isoleucyl-tRNA(Ile) (R03656, EC 6.1.1.5). Catalysed by isoleucyl-tRNA synthetase: 109331287, 109345004.
- L-Leucine => L-Leucyl-tRNA. ATP + L-Leucine + tRNA(Leu) <=> AMP + Diphosphate + L-Leucyl-tRNA (R03657, EC 6.1.1.4). Catalysed by leucyl-tRNA synthetase: 109362487, 109331555, 109332797.
- L-Lysine => L-Lysyl-tRNA. ATP + L-Lysine + tRNA(Lys) <=> AMP + Diphosphate + L-Lysyl-tRNA (R03658, EC 6.1.1.6). Catalysed by lysyl-tRNA synthetase, class II: 109345052, 109338694, 109325094.
- L-Methionine => L-Methionyl-tRNA. ATP + L-Methionine + tRNA(Met) <=> AMP + Diphosphate + L-Methionyl-tRNA (R03659, EC 6.1.1.10). Catalysed by methionyl-tRNA synthetase: 109355561, 109324993, 109346496.
- L-Methionyl-tRNA + 10-Formyltetrahydrofolate <=> Tetrahydrofolate + N-Formylmethionyl-tRNA (R03940, EC 2.1.2.9). Catalysed by methionyl-tRNA formyltransferase: 109352261.
- L-Phenylalanine => L-Phenylalanyl-tRNA(Phe). ATP + L-Phenylalanine + tRNA(Phe) <=> AMP + Diphosphate + L-Phenylalanyl-tRNA(Phe) (R03660, EC 6.1.1.20). Catalysed by phenylalanyl-tRNA synthetase alpha chain: 109351500, 109325396, 109329866; phenylalanyl-tRNA synthetase beta chain: 109354029.
- L-Proline => L-Prolyl-tRNA(Pro). ATP + L-Proline + tRNA(Pro) <=> AMP + Diphosphate + L-Prolyl-tRNA(Pro) (R03661, EC 6.1.1.15). Catalysed by prolyl-tRNA synthetase: 109345868, 109336301.
- L-Serine => L-Seryl-tRNA(Ser). ATP + L-Serine + tRNA(Ser) <=> AMP + Diphosphate + L-Seryl-tRNA(Ser) (R03662, EC 6.1.1.11). Catalysed by seryl-tRNA synthetase: 109346193, 109330098, 109327188, 109354304.
- L-Threonine => L-Threonyl-tRNA(Thr). ATP + L-Threonine + tRNA(Thr) <=> AMP + Diphosphate + L-Threonyl-tRNA(Thr) (R03663, EC 6.1.1.3). Catalysed by threonyl-tRNA synthetase: 109331792, 109333161, 109358056.
- L-Tryptophan => L-Tryptophanyl-tRNA(Trp). ATP + L-Tryptophan + tRNA(Trp) <=> AMP + Diphosphate + L-Tryptophanyl-tRNA(Trp) (R03664, EC 6.1.1.2). Catalysed by tryptophanyl-tRNA synthetase: 109328015, 109361194.
- L-Valine => L-Valyl-tRNA(Val). ATP + L-Valine + tRNA(Val) <=> AMP + Diphosphate + L-Valyl-tRNA(Val) (R03665, EC 6.1.1.9). Catalysed by valyl-tRNA synthetase: 109358540, 109351939.
- L-Aspartate => L-Aspartyl-tRNA(Asp). tRNA(Asp) + L-Aspartate + ATP <=> L-Aspartyl-tRNA(Asp) + Diphosphate + AMP (R05577, EC 6.1.1.12). Catalysed by aspartyl-tRNA synthetase: 109361087, 109342063.
- L-Glutamate => L-Glutamyl-tRNA(Glu). tRNA(Glu) + L-Glutamate + ATP <=> L-Glutamyl-tRNA(Glu) + Diphosphate + AMP (R05578, EC 6.1.1.17). Catalysed by glutamyl-tRNA synthetase: 109335758, 109354339, 109352113, 109362187.
- L-Serine => L-Seryl-tRNA(Sec). ATP + L-Serine + tRNA(Sec) <=> AMP + Diphosphate + L-Seryl-tRNA(Sec) (R08218, EC 6.1.1.11). Catalysed by seryl-tRNA synthetase: 109346193, 109330098, 109327188, 109354304.
